A KEGG organism pathway
Organism: Bradysia coprophila (Eukaryotes > Animals > Insects > Diptera)
Derived from the reference map by orthology, which does not show that the pathway is active here.

## Reaction sequence 1
1) L-Tryptophan => L-Formylkynurenine. L-Tryptophan + Oxygen <=> L-Formylkynurenine (R00678, EC 1.13.11.11, 1.13.11.52). Catalysed by tryptophan 2,3-dioxygenase: v (119076093); indoleamine 2,3-dioxygenase: 119070407.
2) L-Formylkynurenine => L-Kynurenine. L-Formylkynurenine + H2O <=> Formate + L-Kynurenine (R01959, EC 3.5.1.9). Catalysed by arylformamidase: 119075636, 119085274.
3) L-Kynurenine => 3-Hydroxy-L-kynurenine. L-Kynurenine + Oxygen + NADPH + H+ <=> 3-Hydroxy-L-kynurenine + NADP+ + H2O (R01960, EC 1.14.13.9). Catalysed by kynurenine 3-monooxygenase: cn (119079409).
4) 3-Hydroxy-L-kynurenine => 3-Hydroxyanthranilate. 3-Hydroxy-L-kynurenine + H2O <=> 3-Hydroxyanthranilate + L-Alanine (R02668, EC 3.7.1.3). Catalysed by kynureninase: 119077887.
5) 3-Hydroxyanthranilate => 2-Amino-3-carboxymuconate semialdehyde. 3-Hydroxyanthranilate + Oxygen <=> 2-Amino-3-carboxymuconate semialdehyde (R02665, EC 1.13.11.6). Catalysed by 3-hydroxyanthranilate 3,4-dioxygenase: 119085278.
6) 2-Amino-3-carboxymuconate semialdehyde => Quinolinate. Quinolinate + H2O <=> 2-Amino-3-carboxymuconate semialdehyde (R04293). Non-enzymatic.
7) Quinolinate => Nicotinate D-ribonucleotide. Nicotinate D-ribonucleotide + Diphosphate + CO2 <=> Quinolinate + 5-Phospho-alpha-D-ribose 1-diphosphate (R03348, EC 2.4.2.19). Catalysed by nicotinate-nucleotide pyrophosphorylase (carboxylating): 119082397.
8) Nicotinate D-ribonucleotide => Deamino-NAD+. ATP + Nicotinate D-ribonucleotide <=> Diphosphate + Deamino-NAD+ (R03005, EC 2.7.7.1, 2.7.7.18). Catalysed by nicotinamide mononucleotide adenylyltransferase: Nmnat (119069869).
9) Deamino-NAD+ => NAD+. ATP + Deamino-NAD+ + L-Glutamine + H2O <=> AMP + Diphosphate + NAD+ + L-Glutamate (R00257, EC 6.3.5.1). Catalysed by NAD+ synthase (glutamine-hydrolysing): Nadsyn (119068639).

## Reaction sequence 2 (genes listed for only part of it)
1) L-Tryptophan => 5-Hydroxy-L-tryptophan. Tetrahydrobiopterin + L-Tryptophan + Oxygen <=> 5-Hydroxy-L-tryptophan + Dihydrobiopterin + H2O (R01814, EC 1.14.16.4). Catalysed by tryptophan 5-monooxygenase: Trhn (119083668).
2) 5-Hydroxy-L-tryptophan => Serotonin. 5-Hydroxy-L-tryptophan <=> Serotonin + CO2 (R02701, EC 4.1.1.28). Catalysed by aromatic-L-amino-acid/L-tryptophan decarboxylase: 119072250.
3) Serotonin => N-Acetylserotonin. Acetyl-CoA + Serotonin <=> CoA + N-Acetylserotonin (R02911, EC 2.3.1.87). Catalysed by arylalkylamine N-acetyltransferase: speck (119073769).
4) N-Acetylserotonin => Melatonin. Reaction R03130. No gene is listed for this step.

## Further reactions
  2-Amino-3-carboxymuconate semialdehyde => 2-Aminomuconate semialdehyde. 2-Amino-3-carboxymuconate semialdehyde <=> 2-Aminomuconate semialdehyde + CO2 (R04323, EC 4.1.1.45). Catalysed by aminocarboxymuconate-semialdehyde decarboxylase: 119081911, 119085272.
  L-Tryptophan => Tryptamine. L-Tryptophan <=> Tryptamine + CO2 (R00685, EC 4.1.1.105, 4.1.1.28). Catalysed by aromatic-L-amino-acid/L-tryptophan decarboxylase: 119072250.
  3-Hydroxyanthranilate => Cinnavalininate. 2 3-Hydroxyanthranilate + 4 Oxygen <=> Cinnavalininate + 2 Superoxide + 2 Hydrogen peroxide + 2 H+ (R02670, EC 1.11.1.6). Catalysed by catalase: 119066015, 119073208, 119073210, 119073319, 119073850, 119073851, 119075074, 119078664, 119080294, 119082051, 119083670, 119083672, 119084214.
  Indole-3-acetaldehyde => Indole-3-acetate. Indole-3-acetaldehyde + NAD+ + H2O <=> Indole-3-acetate + NADH + H+ (R02678, EC 1.2.1.3). Catalysed by aldehyde dehydrogenase (NAD+): 119069342, 119069345, Aldh (119081015), 119082402, 119085058, 119085254; aldehyde dehydrogenase family 7 member A1: Aldh7A1 (119070278).
  (Indol-3-yl)acetamide => Indole-3-acetate. (Indol-3-yl)acetamide + H2O <=> Indole-3-acetate + Ammonia (R03096, EC 3.5.1.4). Catalysed by amidase: 119072572, 119075055, 119077789, 119079669, 119079670.
  L-Formylkynurenine => Formylanthranilate. L-Formylkynurenine + H2O <=> Formylanthranilate + L-Alanine (R03936, EC 3.7.1.3). Catalysed by kynureninase: 119077887.
  Formylanthranilate => Anthranilate. Formylanthranilate + H2O <=> Formate + Anthranilate (R00988, EC 3.5.1.9). Catalysed by arylformamidase: 119075636, 119085274.
  L-Kynurenine => Anthranilate. L-Kynurenine + H2O <=> Anthranilate + L-Alanine (R00987, EC 3.7.1.3). Catalysed by kynureninase: 119077887.
  L-Kynurenine => 4-(2-Aminophenyl)-2,4-dioxobutanoate. L-Kynurenine + 2-Oxoglutarate <=> 4-(2-Aminophenyl)-2,4-dioxobutanoate + L-Glutamate (R01956, EC 2.6.1.7). Catalysed by kynurenine---oxoglutarate transaminase / cysteine-S-conjugate beta-lyase / glutamine---phenylpyruvate transaminase: 119076580, Kyat (119085636).
  3-Hydroxy-L-kynurenine => 4-(2-Amino-3-hydroxyphenyl)-2,4-dioxobutanoate. 3-Hydroxy-L-kynurenine + 2-Oxoglutarate <=> 4-(2-Amino-3-hydroxyphenyl)-2,4-dioxobutanoate + L-Glutamate (R04171, EC 2.6.1.7). Catalysed by kynurenine---oxoglutarate transaminase / cysteine-S-conjugate beta-lyase / glutamine---phenylpyruvate transaminase: 119076580, Kyat.
  3-Hydroxykynurenamine => 4,8-Dihydroxyquinoline. 3-Hydroxykynurenamine + Oxygen <=> 4,8-Dihydroxyquinoline + Ammonia + Hydrogen peroxide (R04907, EC 1.4.3.4). Catalysed by monoamine oxidase: shps (119069553), 119080331.
  2-Oxoadipate => Glutaryl-CoA. 2-Oxoadipate + CoA + NAD+ <=> Glutaryl-CoA + CO2 + NADH + H+ (R01933, EC 1.2.1.-). Catalysed by dihydrolipoyl dehydrogenase: 119083169; 2-oxoglutarate dehydrogenase E2 component (dihydrolipoamide succinyltransferase): 119070411; 2-oxoadipate dehydrogenase E1 component: 119074152.
  Glutaryl-CoA => Crotonoyl-CoA. Glutaryl-CoA + Electron-transferring flavoprotein <=> Crotonoyl-CoA + Reduced electron-transferring flavoprotein + CO2 (R02488, EC 1.3.8.6). Catalysed by glutaryl-CoA dehydrogenase: 119082243.
  Crotonoyl-CoA => (S)-3-Hydroxybutanoyl-CoA. (S)-3-Hydroxybutanoyl-CoA <=> Crotonoyl-CoA + H2O (R03026, EC 4.2.1.17). Catalysed by enoyl-CoA hydratase: Echs1 (119069836); enoyl-CoA hydratase / long-chain 3-hydroxyacyl-CoA dehydrogenase: Mtpalpha (119072832).
  (S)-3-Hydroxybutanoyl-CoA => Acetoacetyl-CoA. (S)-3-Hydroxybutanoyl-CoA + NAD+ <=> Acetoacetyl-CoA + NADH + H+ (R01975, EC 1.1.1.35). Catalysed by 3-hydroxyacyl-CoA dehydrogenase: 119082371, 119082373.
  Acetoacetyl-CoA => Acetyl-CoA. 2 Acetyl-CoA <=> CoA + Acetoacetyl-CoA (R00238, EC 2.3.1.9). Catalysed by acetyl-CoA C-acetyltransferase: Acat1 (119070663), Acat2 (119083075).
  5-Hydroxy-L-tryptophan => 5-Hydroxy-N-formylkynurenine. 5-Hydroxy-L-tryptophan + Oxygen <=> 5-Hydroxy-N-formylkynurenine (R02702, EC 1.13.11.52). Catalysed by indoleamine 2,3-dioxygenase: 119070407.
  5-Hydroxy-N-formylkynurenine => 5-Hydroxykynurenine. 5-Hydroxy-N-formylkynurenine + H2O <=> 5-Hydroxykynurenine + Formate (R04911, EC 3.5.1.9). Catalysed by arylformamidase: 119075636, 119085274.
  5-Hydroxykynurenine => 5-Hydroxykynurenamine. 5-Hydroxykynurenamine + CO2 <=> 5-Hydroxykynurenine (R04909, EC 4.1.1.28). Catalysed by aromatic-L-amino-acid/L-tryptophan decarboxylase: 119072250.
  5-Hydroxykynurenamine => 4,6-Dihydroxyquinoline. 5-Hydroxykynurenamine + H2O + Oxygen <=> 4,6-Dihydroxyquinoline + Ammonia + Hydrogen peroxide + H2O (R04908, EC 1.4.3.4). Catalysed by monoamine oxidase: shps, 119080331.
  Serotonin => 5-Hydroxyindoleacetaldehyde. Serotonin + H2O + Oxygen <=> 5-Hydroxyindoleacetaldehyde + Ammonia + Hydrogen peroxide (R02908, EC 1.4.3.4). Catalysed by monoamine oxidase: shps, 119080331.
  5-Hydroxyindoleacetaldehyde => 5-Hydroxyindoleacetate. 5-Hydroxyindoleacetaldehyde + NAD+ + H2O <=> 5-Hydroxyindoleacetate + H+ + NADH (R04903, EC 1.2.1.3). Catalysed by aldehyde dehydrogenase (NAD+): 119069342, 119069345, Aldh, 119082402, 119085058, 119085254; aldehyde dehydrogenase family 7 member A1: Aldh7A1.
  Serotonin => Formyl-5-hydroxykynurenamine. Serotonin + Oxygen <=> Formyl-5-hydroxykynurenamine (R02909, EC 1.13.11.52). Catalysed by indoleamine 2,3-dioxygenase: 119070407.
  Melatonin => Formyl-N-acetyl-5-methoxykynurenamine. Melatonin + Oxygen <=> Formyl-N-acetyl-5-methoxykynurenamine (R03628, EC 1.13.11.52). Catalysed by indoleamine 2,3-dioxygenase: 119070407.
  Tryptamine => Indole-3-acetaldehyde. Tryptamine + H2O + Oxygen <=> Indole-3-acetaldehyde + Ammonia + Hydrogen peroxide (R02173, EC 1.4.3.4). Catalysed by monoamine oxidase: shps, 119080331.

The pathway described above: Tryptophan metabolism - Bradysia coprophila
KEGG pathway bcoo00380
Class: Metabolism > Amino acid metabolism

## Modules complete in this genome
  NAD biosynthesis, tryptophan => quinolinate => NAD (M00912)
